UDP-N-acetyl-alpha-D-glucosamine biosynthesis in Microbacterium aurantiacum

Class: Nucleotide-sugar biosynthesis. Proteins placed by automatic annotation (unreviewed entries).

Sub-pathway: UDP-N-acetyl-alpha-D-glucosamine from N-acetyl-alpha-D-glucosamine 1-phosphate
Step 1 of 1: UDP-N-acetylglucosamine diphosphorylase (EC 2.7.7.23); glucosamine-1-phosphate N-acetyltransferase (EC 2.3.1.157). Genes: glmU (XI38_12980, A0A0M8MMU7)
  N-acetyl-alpha-D-glucosamine 1-phosphate + UTP + H(+) = UDP-N-acetyl-alpha-D-glucosamine + diphosphate [RHEA:13509]
  alpha-D-glucosamine 1-phosphate + acetyl-CoA = N-acetyl-alpha-D-glucosamine 1-phosphate + CoA + H(+) [RHEA:13725]
